Bacterial secretion system - Sphingobacterium faecium
KEGG pathway sfae03070
Organism: Sphingobacterium faecium (Prokaryotes > Bacteria > Bacteroidota > Sphingobacterium)
The steps and any description are KEGG's general ones. This genome's genes are matched to them by orthology.
Class: Environmental Information Processing > Membrane transport

## Genes
  MUK51_02100: TolC family protein [K12340]
  MUK51_02930: TolC family protein [K12340]
  MUK51_04005: TolC family protein [K12340]
  MUK51_05505: TolC family protein [K12340]
  MUK51_09855: TolC family protein [K12340]
  MUK51_10695: TolC family protein [K12340]
  MUK51_10755: TolC family protein [K12340]
  MUK51_11190: TolC family protein [K12340]
  MUK51_14790: TolC family protein [K12340]
  MUK51_18615: TolC family protein [K12340]
  secDF (MUK51_03800): protein translocase subunit SecDF [K12257]
  secE (MUK51_14735): preprotein translocase subunit SecE [K03073]
  secG (MUK51_16945): preprotein translocase subunit SecG [K03075]
  secY (MUK51_16505): preprotein translocase subunit SecY [K03076]
  yajC (MUK51_04140): preprotein translocase subunit YajC [K03210]
  yidC (MUK51_01680): membrane protein insertase YidC [K03217]
  secA (MUK51_17960): preprotein translocase subunit SecA [K03070; EC 7.4.2.8]
  ftsY (MUK51_17860): signal recognition particle-docking protein FtsY [K03110]
  ffh (MUK51_15030): signal recognition particle protein [K03106; EC 3.6.5.4]
  MUK51_01350: twin-arginine translocase TatA/TatE family subunit [K03116]
  tatC (MUK51_14935): twin-arginine translocase subunit TatC [K03118]
